MapMan bin: Lipid metabolism > glycerolipid biosynthesis > phosphatidylethanolamine > mitochondrial phosphatidylserine decarboxylation pathway
Species: Oropetium thomaeum
Database: MapMan bin assignment (PLAZA 5.0)
Identifier: 5.2.4.3
Parent bin: Lipid metabolism > glycerolipid biosynthesis > phosphatidylethanolamine
Child terms with annotated genes: Lipid metabolism > glycerolipid biosynthesis > phosphatidylethanolamine > mitochondrial phosphatidylserine decarboxylation pathway > phosphatidylserine-transfer-dependent route (2); Lipid metabolism > glycerolipid biosynthesis > phosphatidylethanolamine > mitochondrial phosphatidylserine decarboxylation pathway > membrane juxtaposition-dependent route (3)

Lipid metabolism > glycerolipid biosynthesis > phosphatidylethanolamine > mitochondrial phosphatidylserine decarboxylation pathway > phosphatidylserine-transfer-dependent route (2):
Ot_Chr2_g05524, Ot_Chr2_gn33093

Lipid metabolism > glycerolipid biosynthesis > phosphatidylethanolamine > mitochondrial phosphatidylserine decarboxylation pathway > membrane juxtaposition-dependent route (3):
Ot_Chr4_g25854, Ot_Chr4_g27128, Ot_Chr6_g01818
